# Biotin metabolism - Desulfobaculum bizertense
KEGG pathway pbiz00780
Organism: Desulfobaculum bizertense (Prokaryotes > Bacteria > Thermodesulfobacteriota > Desulfobaculum)
Genes are placed on KEGG's reference pathway by orthology. The organism may not use every step.
Class: Metabolism > Metabolism of cofactors and vitamins

Biotin (vitamin H or vitamin B7) is the essential cofactor of biotin-dependent carboxylases, such as pyruvate carboxylase and acetyl-CoA carboxylase. Mammals cannot synthesize biotin, while in bacteria, fungi, and plants it is synthesized from pimelate thioester through different pathways. In E. coli and many organisms, pimelate thioester is derived from malonyl-ACP. The pathway starts with the methylation to malonyl-ACP methyl ester, followed by the fatty acid chain elongation cycle to form pimeloyl-ACP methyl ester, which is then demethylated to form pimeloyl-ACP. Pimeloyl-ACP is converted to biotin through the final four steps in the biotin bicyclic ring assembly, which are conserved among biotin-producing organisms. In B. subtilis, biotin is derived from pimeloyl-ACP formed by oxidative cleavage of long-chain acyl-ACPs. Some bacteria synthesize biotin from pimeloyl-CoA derived from pimelate. Biotin is covalently attached to biotin-dependent carboxylase by biotin protein ligase, also known as holocarboxylase synthase in mammals, to form an active holocarboxylase. After degradation of the biotinylated carboxylase into biocytin, it is further degraded by biotinidase to release free biotin, which is recycled in holocarboxylase synthesis. Biotin is catabolized by beta-oxidation of the valeric acid side chain or oxidation of sulfur in the heterocyclic ring.

Pimeloyl-ACP biosynthesis, BioC-BioH pathway, malonyl-ACP => pimeloyl-ACP (module M00572, partly present)
1) Malonyl-[acyl-carrier protein] => Malonyl-[acp] methyl ester. S-Adenosyl-L-methionine + Malonyl-[acyl-carrier protein] <=> S-Adenosyl-L-homocysteine + Malonyl-[acp] methyl ester (R09543, EC 2.1.1.197). Catalysed by malonyl-CoA O-methyltransferase: LWC08_06210.
2) Malonyl-[acp] methyl ester => 3-Ketoglutaryl-[acp] methyl ester. Malonyl-[acp] methyl ester + Malonyl-[acyl-carrier protein] <=> 3-Ketoglutaryl-[acp] methyl ester + CO2 + Acyl-carrier protein (R10115, EC 2.3.1.179). Catalysed by 3-oxoacyl-[acyl-carrier-protein] synthase II: fabF (LWC08_13260).
3) 3-Ketoglutaryl-[acp] methyl ester => 3-Hydroxyglutaryl-[acp] methyl ester. 3-Ketoglutaryl-[acp] methyl ester + NADPH + H+ <=> 3-Hydroxyglutaryl-[acp] methyl ester + NADP+ (R10116, EC 1.1.1.100). Catalysed by 3-oxoacyl-[acyl-carrier protein] reductase: fabG (LWC08_13270).
4) 3-Hydroxyglutaryl-[acp] methyl ester => Enoylglutaryl-[acp] methyl ester. 3-Hydroxyglutaryl-[acp] methyl ester <=> Enoylglutaryl-[acp] methyl ester + H2O (R10117, EC 4.2.1.59). Catalysed by 3-hydroxyacyl-[acyl-carrier-protein] dehydratase: fabZ (LWC08_08120).
5) Enoylglutaryl-[acp] methyl ester => Glutaryl-[acp] methyl ester. Enoylglutaryl-[acp] methyl ester + NADPH + H+ <=> Glutaryl-[acp] methyl ester + NADP+ (R10118, EC 1.3.1.10). Catalysed by enoyl-[acyl-carrier protein] reductase I: LWC08_01055.
6) Glutaryl-[acp] methyl ester => 3-Ketopimeloyl-[acp] methyl ester. Glutaryl-[acp] methyl ester + Malonyl-[acyl-carrier protein] <=> 3-Ketopimeloyl-[acp] methyl ester + CO2 + Acyl-carrier protein (R10119, EC 2.3.1.179). Catalysed by 3-oxoacyl-[acyl-carrier-protein] synthase II: fabF.
7) 3-Ketopimeloyl-[acp] methyl ester => 3-Hydroxypimeloyl-[acp] methyl ester. 3-Ketopimeloyl-[acp] methyl ester + NADPH + H+ <=> 3-Hydroxypimeloyl-[acp] methyl ester + NADP+ (R10120, EC 1.1.1.100). Catalysed by 3-oxoacyl-[acyl-carrier protein] reductase: fabG.
8) 3-Hydroxypimeloyl-[acp] methyl ester => Enoylpimeloyl-[acp] methyl ester. 3-Hydroxypimeloyl-[acp] methyl ester <=> Enoylpimeloyl-[acp] methyl ester + H2O (R10121, EC 4.2.1.59). Catalysed by 3-hydroxyacyl-[acyl-carrier-protein] dehydratase: fabZ.
9) Enoylpimeloyl-[acp] methyl ester => Pimeloyl-[acyl-carrier protein] methyl ester. Enoylpimeloyl-[acp] methyl ester + NADPH + H+ <=> Pimeloyl-[acyl-carrier protein] methyl ester + NADP+ (R10122, EC 1.3.1.10). Catalysed by enoyl-[acyl-carrier protein] reductase I: LWC08_01055.
10) Pimeloyl-[acyl-carrier protein] methyl ester => Pimeloyl-[acyl-carrier protein]. Reaction R09725. No gene is listed for this step.

Biotin biosynthesis, pimeloyl-ACP/CoA => biotin (module M00123, partly present)
1) Pimeloyl-[acyl-carrier protein] => 8-Amino-7-oxononanoate. Reaction R10124. No gene is listed for this step.
2) New starting compound: Pimeloyl-CoA => 8-Amino-7-oxononanoate. Reaction R03210. No gene is listed for this step.
3) 8-Amino-7-oxononanoate => 7,8-Diaminononanoate. S-Adenosyl-L-methionine + 8-Amino-7-oxononanoate <=> S-Adenosyl-4-methylthio-2-oxobutanoate + 7,8-Diaminononanoate (R03231, EC 2.6.1.62). Catalysed by adenosylmethionine---8-amino-7-oxononanoate aminotransferase: bioA (LWC08_06200).
4) 7,8-Diaminononanoate => Dethiobiotin. ATP + 7,8-Diaminononanoate + CO2 <=> ADP + Orthophosphate + Dethiobiotin (R03182, EC 6.3.3.3). Catalysed by dethiobiotin synthetase: bioD (LWC08_06205).
5) Dethiobiotin => Biotin. Dethiobiotin + Sulfur donor + 2 S-Adenosyl-L-methionine + 2 e- + 2 H+ <=> Biotin + 2 L-Methionine + 2 5'-Deoxyadenosine (R01078, EC 2.8.1.6). Catalysed by biotin synthase: LWC08_13890, LWC08_01305, hydE (LWC08_11125), bioB (LWC08_12030).

Further reactions
8-Amino-7-(carboxyamino)nonanoate => Dethiobiotin. 8-Amino-7-(carboxyamino)nonanoate + ATP <=> Dethiobiotin + ADP + Orthophosphate (R12934, EC 6.3.3.3). Catalysed by dethiobiotin synthetase: bioD.
Biotin => Biotinyl-5'-AMP. ATP + Biotin <=> Diphosphate + Biotinyl-5'-AMP (R01074, EC 6.3.4.15). Catalysed by BirA family transcriptional regulator, biotin operon repressor / biotin---[acetyl-CoA-carboxylase] ligase: LWC08_05040.
Biotinyl-5'-AMP => Holo-[carboxylase]. Biotinyl-5'-AMP + Apo-[carboxylase] <=> AMP + Holo-[carboxylase] (R05145, EC 6.3.4.15). Catalysed by BirA family transcriptional regulator, biotin operon repressor / biotin---[acetyl-CoA-carboxylase] ligase: LWC08_05040.
